Cell division > cell cycle organisation > cell cycle control > CYCLIN regulatory protein activities
Cucumis sativus, MapMan bin assignment (MapMan store resource 536)

Identifier: 13.2.1.1
Parent bin: Cell division > cell cycle organisation > cell cycle control
Child terms with annotated genes: Cell division > cell cycle organisation > cell cycle control > CYCLIN regulatory protein activities > regulatory protein (CYCA) (7); Cell division > cell cycle organisation > cell cycle control > CYCLIN regulatory protein activities > regulatory protein (CYL1) (1); Cell division > cell cycle organisation > cell cycle control > CYCLIN regulatory protein activities > regulatory protein (SDS) (1); Cell division > cell cycle organisation > cell cycle control > CYCLIN regulatory protein activities > regulatory protein (CYCB) (5); Cell division > cell cycle organisation > cell cycle control > CYCLIN regulatory protein activities > regulatory protein (CYCC) (1); Cell division > cell cycle organisation > cell cycle control > CYCLIN regulatory protein activities > regulatory protein (CYCD) (14); Cell division > cell cycle organisation > cell cycle control > CYCLIN regulatory protein activities > regulatory protein (CYCH) (1); Cell division > cell cycle organisation > cell cycle control > CYCLIN regulatory protein activities > regulatory protein (CYCJ18) (1); Cell division > cell cycle organisation > cell cycle control > CYCLIN regulatory protein activities > regulatory protein (CYCP/CYCU) (7); Cell division > cell cycle organisation > cell cycle control > CYCLIN regulatory protein activities > regulatory protein (CYCL) (1); Cell division > cell cycle organisation > cell cycle control > CYCLIN regulatory protein activities > regulatory protein (CYCT) (4)

Cell division > cell cycle organisation > cell cycle control > CYCLIN regulatory protein activities > regulatory protein (CYCA) (7):
- csav3_6g034150
- csav3_3g046660
- csav3_2g026360
- csav3_4g034820
- csav3_7g008040
- csav3_2g031640
- csav3_7g032940

Cell division > cell cycle organisation > cell cycle control > CYCLIN regulatory protein activities > regulatory protein (CYL1) (1):
csav3_2g016420

Cell division > cell cycle organisation > cell cycle control > CYCLIN regulatory protein activities > regulatory protein (SDS) (1):
csav3_5g014510

Cell division > cell cycle organisation > cell cycle control > CYCLIN regulatory protein activities > regulatory protein (CYCB) (5):
csav3_4g029350, csav3_4g037240, csav3_6g038710, csav3_6g047810, csav3_7g023020

Cell division > cell cycle organisation > cell cycle control > CYCLIN regulatory protein activities > regulatory protein (CYCC) (1):
csav3_2g019680

Cell division > cell cycle organisation > cell cycle control > CYCLIN regulatory protein activities > regulatory protein (CYCD) (14):
- csav3_7g008310
- csav3_5g025710
- csav3_6g012330
- csav3_4g025170
- csav3_2g026460
- csav3_5g031850
- csav3_6g044060
- csav3_2g030100
- csav3_4g000140
- csav3_4g035020
- csav3_6g045120
- csav3_6g043520
- csav3_4g034710
- csav3_3g018270

Cell division > cell cycle organisation > cell cycle control > CYCLIN regulatory protein activities > regulatory protein (CYCH) (1):
csav3_6g042870

Cell division > cell cycle organisation > cell cycle control > CYCLIN regulatory protein activities > regulatory protein (CYCJ18) (1):
csav3_5g012990

Cell division > cell cycle organisation > cell cycle control > CYCLIN regulatory protein activities > regulatory protein (CYCP/CYCU) (7):
csav3_2g005220, csav3_2g035200, csav3_3g010070, csav3_4g004350, csav3_6g006470, csav3_6g009080, csav3_7g028110

Cell division > cell cycle organisation > cell cycle control > CYCLIN regulatory protein activities > regulatory protein (CYCL) (1):
csav3_1g038950

Cell division > cell cycle organisation > cell cycle control > CYCLIN regulatory protein activities > regulatory protein (CYCT) (4):
csav3_6g038250, csav3_6g013630, csav3_1g046690, csav3_2g028960
